AGORA2 Lactonifactor longoviformis DSM 17459: Biotin metabolism
Organism: Lactonifactor longoviformis DSM 17459
3 reactions and 5 genes.
Reactions are grouped by the subsystem they have in other AGORA2 strains.

1. biotin-carboxyl-carrier-protein:carbon-dioxide ligase (ADP-forming) (BTNCLi)
   Holocarboxylase (biotin covalent bound to Lys residue of apoC) + ATP + Bicarbonate => ADP + Carboxybiotin-carboxyl-carrier protein + proton + hydrogenphosphate  (cytoplasm)
   Genes: BUA56_RS06295 and unknown gene and BUA56_RS18120 and BUA56_RS06285

2. dethiobiotin synthase (DBTS), EC 6.3.3.3
   ATP + Carbon dioxide + 7,8-Diaminononanoate => ADP + Dethiobiotin + 3 proton + hydrogenphosphate  (cytoplasm)
   Genes: BUA56_RS04945
   MetaNetX MNXR1455

3. Biotin synthase (BTS4), EC 2.8.1.6
   S-Adenosyl-L-methionine + Dethiobiotin + Sulfur => Biotin + 5-Deoxyadenosine + proton + L-methionine  (cytoplasm)
   Genes: BUA56_RS04940
   MetaNetX MNXR81823